Organism: Drosophila sechellia. Proteins placed by automatic annotation (unreviewed entries).

Sub-pathway: pyridoxine 5'-phosphate from D-erythrose 4-phosphate
Step 3 of 5: phosphoserine transaminase (EC 2.6.1.52). Genes: Dsec\GM12775 (Dsec_GM12775, B4HZ76)
  4-(phosphooxy)-L-threonine + 2-oxoglutarate = (R)-3-hydroxy-2-oxo-4-phosphooxybutanoate + L-glutamate [RHEA:16573]
  O-phospho-L-serine + 2-oxoglutarate = 3-phosphooxypyruvate + L-glutamate [RHEA:14329]

Pathway: pyridoxine 5'-phosphate biosynthesis (cofactor biosynthesis) in Drosophila sechellia.
